# Halorutilales archaeon Cl-col2-1

Carbohydrate-active enzymes of this genome, by CAZy family (locus or protein name [GenBank protein]).
Taxonomy ID: 3242703
Lineage: cellular organisms; Archaea; Methanobacteriati; Methanobacteriota; Stenosarchaea group; Halobacteria; Halorutilales; unclassified Halorutilales
GlycosylTransferases (GT) in 15 proteins

GT2
  ACEU6E_02920 (AglG) [XGI84216.1]
  ACEU6E_03580 [XGI84339.1]
  ACEU6E_04845 (AglJ) [XGI84579.1]
GT4
  ACEU6E_05255 [XGI82693.1]
  ACEU6E_02925 [XGI84217.1]
  ACEU6E_02930 [XGI84218.1]
  ACEU6E_05440 [XGI82730.1]
  ACEU6E_05460 [XGI82734.1]
  ACEU6E_05480 [XGI82736.1]
  ACEU6E_02960 [XGI84223.1]
  ACEU6E_05450 [XGI82732.1]
  ACEU6E_06520 [XGI84662.1]
GT66
  ACEU6E_02915 [XGI84215.1]
  ACEU6E_05335 [XGI82709.1]
GT75
  ACEU6E_03610 [XGI84345.1]